Organism: Actinomyces bowdenii. Proteins placed by automatic annotation (unreviewed entries).

Sub-pathway: D-fructose 6-phosphate from N-acetylneuraminate
Step 3 of 5: N-acylglucosamine-6-phosphate 2-epimerase (EC 5.1.3.9). Genes: nanE (EII10_05325, A0A3P1V6F9)
  an N-acyl-D-glucosamine 6-phosphate = an N-acyl-D-mannosamine 6-phosphate [RHEA:23932]
Step 5 of 5: glucosamine-6-phosphate deaminase (EC 3.5.99.6). Genes: nagB (EII10_05305, A0A3P1V8M9)
  alpha-D-glucosamine 6-phosphate + H2O = beta-D-fructose 6-phosphate + NH4(+) [RHEA:12172]

Pathway: N-acetylneuraminate degradation (amino-sugar metabolism) in Actinomyces bowdenii.
